EMBL GEMs Polynucleobacter asymbioticus QLW P1DMWA 1: Cofactor and Prosthetic Group Biosynthesis
Organism: Polynucleobacter asymbioticus QLW P1DMWA 1
122 reactions and 99 genes.
The model file names no subsystems; reactions are grouped by the subsystem or pathway that their identifiers have in BiGG, VMH, KEGG or MetaCyc, so a group may be only a fragment of its pathway.

1. 4-amino-4-deoxychorismate synthase (ADCS), EC 2.6.1.85
   Chorismate + L-Glutamine => 4-amino-4-deoxychorismate + L-Glutamate  (cytosol)
   Genes: WP_011902588.1

2. 4-aminobenzoate synthase (ADCL), EC 4.1.3.38
   4-amino-4-deoxychorismate => 4-Aminobenzoate + H+ + Pyruvate  (cytosol)
   Genes: WP_011902588.1 or WP_011902808.1

3. 1-deoxy-D-xylulose 5-phosphate synthase (DXPS), EC 2.2.1.7
   Glyceraldehyde 3-phosphate + H+ + Pyruvate => CO2 + 1-deoxy-D-xylulose 5-phosphate  (cytosol)
   Genes: WP_011903540.1

4. 1-deoxy-D-xylulose reductoisomerase (DXPRIi), EC 1.1.1.267
   1-deoxy-D-xylulose 5-phosphate + H+ + NADPH => 2-C-methyl-D-erythritol 4-phosphate + NADP+  (cytosol)
   Genes: WP_011903282.1

5. 2-C-methyl-D-erythritol 4-phosphate cytidylyltransferase (MEPCT), EC 2.7.7.60
   2-C-methyl-D-erythritol 4-phosphate + CTP + H+ => 4-(cytidine 5'-diphospho)-2-C-methyl-D-erythritol + Diphosphate  (cytosol)
   Genes: WP_011902771.1

6. 4-(cytidine 5'-diphospho)-2-C-methyl-D-erythritol kinase (CDPMEK), EC 2.7.1.148
   4-(cytidine 5'-diphospho)-2-C-methyl-D-erythritol + ATP => 2-phospho-4-(cytidine 5'-diphospho)-2-C-methyl-D-erythritol + ADP + H+  (cytosol)
   Genes: WP_011903754.1

7. 2-C-methyl-D-erythritol 2,4-cyclodiphosphate synthase (MECDPS), EC 4.6.1.12
   2-phospho-4-(cytidine 5'-diphospho)-2-C-methyl-D-erythritol => 2-C-methyl-D-erythritol 2,4-cyclodiphosphate + CMP  (cytosol)
   Genes: WP_011902772.1

8. 2C-methyl-D-erythritol 2,4 cyclodiphosphate dehydratase (MECDPDH2)
   2-C-methyl-D-erythritol 2,4-cyclodiphosphate + NADH => 1-hydroxy-2-methyl-2-(E)-butenyl 4-diphosphate + H2O + NAD+  (cytosol)
   Genes: WP_011903130.1

9. 1-hydroxy-2-methyl-2-(E)-butenyl 4-diphosphate reductase (dmpp) (DMPPS), EC 1.17.1.2
   H+ + 1-hydroxy-2-methyl-2-(E)-butenyl 4-diphosphate + NADH => Dimethylallyl diphosphate + H2O + NAD+  (cytosol)
   Genes: WP_011902345.1 or WP_011903567.1

10. Dimethylallyltranstransferase (DMATT), EC 2.5.1.1
   Dimethylallyl diphosphate + Isopentenyl diphosphate => Geranyl diphosphate + Diphosphate  (cytosol)
   Genes: WP_011903541.1

11. Geranyltranstransferase (GRTT), EC 2.5.1.10
   Geranyl diphosphate + Isopentenyl diphosphate => Farnesyl diphosphate + Diphosphate  (cytosol)
   Genes: WP_011903541.1

12. Heme O synthase (HEMEOS), EC 2.5.1.-
   Farnesyl diphosphate + H2O + Protoheme => Heme O + Diphosphate  (cytosol)
   Genes: WP_011903766.1

13. Octaprenyl pyrophosphate synthase (OCTDPS), EC 2.5.1.90
   Farnesyl diphosphate + 5 Isopentenyl diphosphate => All-trans-Octaprenyl diphosphate + 5 Diphosphate  (cytosol)
   Genes: WP_011902039.1

14. 1,4-dihydroxy-2-naphthoate octaprenyltransferase (DHNAOT)
   1,4-Dihydroxy-2-naphthoate + All-trans-Octaprenyl diphosphate => 2-Demethylmenaquinone 8 + CO2 + H+ + Diphosphate  (cytosol)

15. S-adenosylmethione:2-demethylmenaquinone methyltransferase (AMMQT8_2)
   2-Demethylmenaquinone 8 + S-Adenosyl-L-methionine => S-Adenosyl-L-homocysteine + H+ + Menaquinone 8  (cytosol)
   Genes: WP_011903732.1

16. L-aspartate oxidase (ASPO4)
   L-Aspartate + Menaquinone 8 => H+ + Iminoaspartate + Menaquinol 8  (cytosol)
   Genes: WP_011902947.1

17. Quinolinate synthase (QULNS), EC 2.5.1.72
   Dihydroxyacetone phosphate + Iminoaspartate => 2 H2O + Phosphate + Quinolinate  (cytosol)
   Genes: WP_011902944.1

18. Nicotinate-nucleotide diphosphorylase (carboxylating) (NNDPR), EC 2.4.2.19
   2 H+ + 5-Phospho-alpha-D-ribose 1-diphosphate + Quinolinate => CO2 + Nicotinate D-ribonucleotide + Diphosphate  (cytosol)
   Genes: WP_011902945.1

19. Hydroxybenzoate octaprenyltransferase (HBZOPT), EC 2.5.1.39
   4-Hydroxybenzoate + All-trans-Octaprenyl diphosphate => 3-Octaprenyl-4-hydroxybenzoate + Diphosphate  (cytosol)
   Genes: WP_011903622.1

20. Octaprenyl-hydroxybenzoate decarboxylase (OPHBDC), EC 4.1.1.98
   3-Octaprenyl-4-hydroxybenzoate + H+ => 2-Octaprenylphenol + CO2  (cytosol)

21. 2-Octaprenylphenol hydroxylase (OPHHX)
   2-Octaprenylphenol + 0.5 O2 => 2-Octaprenyl-6-hydroxyphenol  (cytosol)
   Genes: WP_011903729.1

22. Undecaprenyl diphosphate synthase (UDCPDPS), EC 2.5.1, 2.5.1.31, 2.5.1.
   Farnesyl diphosphate + 8 Isopentenyl diphosphate => 8 Diphosphate + Undecaprenyl diphosphate  (cytosol)
   Genes: WP_011903284.1

23. 1-hydroxy-2-methyl-2-(E)-butenyl 4-diphosphate reductase (ipdp) (IPDPS), EC 1.17.1.2
   H+ + 1-hydroxy-2-methyl-2-(E)-butenyl 4-diphosphate + NADH => H2O + Isopentenyl diphosphate + NAD+  (cytosol)
   Genes: WP_011902345.1 or WP_011903567.1

24. Pyridoxine 5'-phosphate synthase (PDX5PS)
   1-deoxy-D-xylulose 5-phosphate + NAD+ + O-Phospho-4-hydroxy-L-threonine => CO2 + H+ + 2 H2O + NADH + Pyridoxine 5'-phosphate + Phosphate  (cytosol)
   Genes: WP_011902254.1 and WP_011903703.1

25. Pyridoxine 5'-phosphate oxidase (PDX5POi), EC 1.4.3.5
   O2 + Pyridoxine 5'-phosphate => Hydrogen peroxide + Pyridoxal 5'-phosphate  (cytosol)
   Genes: WP_011902506.1

26. D-alanine transaminase (ALATA_D2)
   D-Alanine + Pyridoxal 5'-phosphate => Pyridoxamine 5'-phosphate + Pyruvate  (cytosol)
   Genes: WP_011902125.1

27. Hypothetical enyme (HYPOE), EC 3.1.3.74
   H2O + Pyridoxamine 5'-phosphate => Phosphate + Pyridoxamine  (cytosol)

28. Pyridoxamine 5'-phosphate oxidase (PYAM5PO), EC 1.4.3.5
   H2O + O2 + Pyridoxamine 5'-phosphate => Hydrogen peroxide + Ammonium + Pyridoxal 5'-phosphate  (cytosol)
   Genes: WP_011902506.1

29. Alanine transaminase (ALATA_L2)
   L-Alanine + Pyridoxal 5'-phosphate => Pyridoxamine 5'-phosphate + Pyruvate  (cytosol)
   Genes: WP_011902125.1

30. Thiazole phosphate synthesis (THZPSN)
   ATP + L-Cysteine + 1-deoxy-D-xylulose 5-phosphate + L-Tyrosine => 4-Methyl-5-(2-phosphoethyl)-thiazole + L-Alanine + AMP + CO2 + H+ + H2O + Diphosphate + 4-Hydroxy-benzyl alcohol  (cytosol)
   Genes: WP_011902069.1 or WP_011902734.1

31. Thiamine-phosphate diphosphorylase (TMPPP), EC 2.5.1.3
   2-Methyl-4-amino-5-hydroxymethylpyrimidine diphosphate + 4-Methyl-5-(2-phosphoethyl)-thiazole + H+ => Diphosphate + Thiamin monophosphate  (cytosol)
   Genes: WP_011902730.1 or WP_011902733.1

32. Thiamine-phosphate kinase (TMPK), EC 2.7.4.16
   ATP + Thiamin monophosphate => ADP + Thiamine diphosphate  (cytosol)
   Genes: WP_011902069.1

33. Acidphosphatase (THMDP), EC 3.1.3.2
   2 H2O + Thiamine diphosphate => H+ + 2 Phosphate + Thiamin  (cytosol)

34. Dihydrofolate synthase (DHFS), EC 6.3.2.17
   ATP + Dihydropteroate + L-Glutamate => ADP + 7,8-Dihydrofolate + H+ + Phosphate  (cytosol)
   Genes: WP_011902853.1 or WP_076706397.1

35. Dihydrofolate reductase (DHFR), EC 1.5.1.3
   7,8-Dihydrofolate + H+ + NADPH <=> NADP+ + 5,6,7,8-Tetrahydrofolate  (cytosol)
   Genes: WP_011902225.1

36. Gamma-glutamylcysteine synthetase (GLUCYS), EC 6.3.2.2
   ATP + L-Cysteine + L-Glutamate => ADP + Gamma-L-Glutamyl-L-cysteine + H+ + Phosphate  (cytosol)

37. Glutathione synthetase (GTHS), EC 6.3.2.3
   ATP + Gamma-L-Glutamyl-L-cysteine + Glycine => ADP + Reduced glutathione + H+ + Phosphate  (cytosol)
   Genes: WP_011903789.1

38. Glutathione oxidoreductase (GTHOr), EC 1.8.1.7
   Oxidized glutathione + H+ + NADPH <=> 2 Reduced glutathione + NADP+  (cytosol)

39. Glutamyl-tRNA synthetase (GLUTRS), EC 6.1.1.24
   ATP + L-Glutamate + TRNA (Glu) => AMP + L-Glutamyl-tRNA(Glu) + Diphosphate  (cytosol)
   Genes: WP_011902791.1

40. Glutamyl-tRNA reductase (GLUTRR), EC 1.2.1.70
   L-Glutamyl-tRNA(Glu) + H+ + NADPH => L-Glutamate 1-semialdehyde + NADP+ + TRNA (Glu)  (cytosol)
   Genes: WP_011901983.1

41. Glutamate-1-semialdehyde aminotransferase (G1SAT), EC 5.4.3.8
   L-Glutamate 1-semialdehyde <=> 5-Amino-4-oxopentanoate  (cytosol)
   Genes: WP_011902085.1

42. Porphobilinogen synthase (PPBNGS), EC 4.2.1.24
   2 5-Amino-4-oxopentanoate => H+ + 2 H2O + Porphobilinogen  (cytosol)
   Genes: WP_011901930.1

43. Hydroxymethylbilane synthase (HMBS), EC 4.3.1.8
   H2O + 4 Porphobilinogen => Hydroxymethylbilane + 4 Ammonium  (cytosol)
   Genes: WP_011902499.1

44. Uroporphyrinogen-III synthase (UPP3S), EC 4.2.1.75
   Hydroxymethylbilane => H2O + Uroporphyrinogen III  (cytosol)
   Genes: WP_011902500.1 or WP_011902839.1

45. Uroporphyrinogen methyltransferase (UPP3MT), EC 2.1.1.107
   2 S-Adenosyl-L-methionine + Uroporphyrinogen III => 2 S-Adenosyl-L-homocysteine + Dihydrosirohydrochlorin + H+  (cytosol)
   Genes: WP_011902188.1 or WP_011902839.1

46. Sirohydrochlorin dehydrogenase (NAD) (SHCHD2), EC 1.3.1.76
   Dihydrosirohydrochlorin + NAD+ => H+ + NADH + Sirohydrochlorin  (cytosol)
   Genes: WP_011902188.1

47. Sirohydrochlorin ferrochelatase (SHCHF), EC 4.99.1.4
   Fe2+ + Sirohydrochlorin => 3 H+ + Siroheme  (cytosol)
   Genes: WP_011902188.1

48. Uroporphyrinogen decarboxylase (uroporphyrinogen III) (UPPDC1), EC 4.1.1.37
   4 H+ + Uroporphyrinogen III => 4 CO2 + Coproporphyrinogen III  (cytosol)
   Genes: WP_048812030.1

49. Coproporphyrinogen oxidase (O2 required) (CPPPGO), EC 1.3.3.3
   Coproporphyrinogen III + 2 H+ + O2 => 2 CO2 + 2 H2O + Protoporphyrinogen IX  (cytosol)
   Genes: WP_048812219.1

50. Protoporphyrinogen oxidase (aerobic) (PPPGO), EC 1.3.3.4
   1.5 O2 + Protoporphyrinogen IX => 3 H2O + Protoporphyrin  (cytosol)
   Genes: WP_011901981.1 or WP_011902082.1

51. Ferrochelatase (FCLT), EC 4.99.1.1
   Fe2+ + Protoporphyrin => 2 H+ + Protoheme  (cytosol)
   Genes: WP_048812157.1

52. Oxygen Independent coproporphyrinogen-III oxidase (CPPPGO2), EC 1.3.99.22
   2 S-Adenosyl-L-methionine + Coproporphyrinogen III => 2 CO2 + 2 5'-Deoxyadenosine + 2 L-Methionine + Protoporphyrinogen IX  (cytosol)
   Genes: WP_011902561.1 or WP_011902923.1

53. 5'-deoxyadenosine nuclosidase (5DOAN)
   5'-Deoxyadenosine + H2O => 5'-deoxyribose + Adenine  (cytosol)

54. O-Phospho-4-hydroxy-L-threonine:2-oxoglutarate aminotransferase (OHPBAT), EC 2.6.1.52
   L-Glutamate + 2-Oxo-3-hydroxy-4-phosphobutanoate <=> 2-Oxoglutarate + O-Phospho-4-hydroxy-L-threonine  (cytosol)
   Genes: WP_011902339.1

55. 4-Hydroxy-L-threonine synthase (4HTHRS), EC 4.2.3.1
   H2O + O-Phospho-4-hydroxy-L-threonine => 4-Hydroxy-L-threonine + Phosphate  (cytosol)
   Genes: WP_011902284.1

56. 4-Hydroxy-L-threonine kinase (4HTHRK), EC 2.7.1
   4-Hydroxy-L-threonine + ATP => ADP + H+ + O-Phospho-4-hydroxy-L-threonine  (cytosol)

57. 4-amino-2-methyl-5-phosphomethylpyrimidine synthetase (AMPMS)
   5-amino-1-(5-phospho-D-ribosyl)imidazole + H2O => 4-Amino-2-methyl-5-phosphomethylpyrimidine + 2 Formate + 4 H+  (cytosol)
   Genes: WP_011902737.1

58. Phosphomethylpyrimidine kinase (PMPK), EC 2.7.4.7
   4-Amino-2-methyl-5-phosphomethylpyrimidine + ATP => 2-Methyl-4-amino-5-hydroxymethylpyrimidine diphosphate + ADP  (cytosol)
   Genes: WP_011902730.1

59. 4-amino-2-methyl-5-phosphomethylpyrimidine synthetase (AMPMS2)
   5-amino-1-(5-phospho-D-ribosyl)imidazole + H2O + NAD+ => 4-Amino-2-methyl-5-phosphomethylpyrimidine + 2 Formate + 3 H+ + NADH  (cytosol)
   Genes: WP_011902737.1

60. Aspartate 1-decarboxylase (ASP1DC), EC 4.1.1.15
   L-Aspartate + H+ => Beta-Alanine + CO2  (cytosol)
   Genes: WP_011902495.1

61. Pantothenate synthase (PANTS), EC 6.3.2.1
   Beta-Alanine + ATP + (R)-Pantoate => AMP + H+ + (R)-Pantothenate + Diphosphate  (cytosol)
   Genes: WP_011902487.1

62. Pantothenate kinase (PNTK), EC 2.7.1.33
   ATP + (R)-Pantothenate => D-4'-Phosphopantothenate + ADP + H+  (cytosol)
   Genes: WP_011903803.1

63. Phosphopantothenate-cysteine ligase (PPNCL2), EC 6.3.2.5
   D-4'-Phosphopantothenate + CTP + L-Cysteine => N-((R)-4-Phosphopantothenoyl)-L-cysteine + CMP + H+ + Diphosphate  (cytosol)
   Genes: WP_011903578.1

64. Phosphopantothenoylcysteine decarboxylase (PPCDC), EC 4.1.1.36
   N-((R)-4-Phosphopantothenoyl)-L-cysteine + H+ => CO2 + Pantetheine 4'-phosphate  (cytosol)
   Genes: WP_011903578.1

65. Pantetheine-phosphate adenylyltransferase (PTPATi), EC 2.7.7.3
   ATP + H+ + Pantetheine 4'-phosphate => Dephospho-CoA + Diphosphate  (cytosol)
   Genes: WP_011903759.1

66. Dephospho-CoA kinase (DPCOAK), EC 2.7.1.24
   ATP + Dephospho-CoA => ADP + CoA + H+  (cytosol)
   Genes: WP_080512727.1

67. L-aspartate oxidase (ASPO3)
   L-Aspartate + Ubiquinone-8 => H+ + Iminoaspartate + Ubiquinol-8  (cytosol)
   Genes: WP_011902947.1

68. L-aspartate oxidase (ASPO5), EC 1.5.99
   L-Aspartate + Fumarate => H+ + Iminoaspartate + Succinate  (cytosol)
   Genes: WP_011902947.1

69. L-aspartate oxidase (ASPO6), EC 1.4.3.16
   L-Aspartate + O2 => H+ + Hydrogen peroxide + Iminoaspartate  (cytosol)
   Genes: WP_011902947.1

70. Biotin synthase (ala-L producing) (BTS2)
   L-Cysteine + Dethiobiotin => L-Alanine + Biotin + 2 H+  (cytosol)
   Genes: WP_011902002.1

71. Biotin synthase (BTS3r), EC 2.8.1.6
   Dethiobiotin + 2 Sulfur <=> Biotin + Hydrogen sulfide  (cytosol)

72. Biotin synthase (BTS4), EC 2.8.1.6
   S-Adenosyl-L-methionine + Dethiobiotin + Sulfur => Biotin + 5'-Deoxyadenosine + H+ + L-Methionine  (cytosol)
   Genes: WP_011902002.1

73. Chorismate pyruvate lyase (CHRPL), EC 4.1.3.40
   Chorismate => 4-Hydroxybenzoate + Pyruvate  (cytosol)
   Genes: WP_011902501.1

74. Cyclic pyranopterin monophosphate synthase (CPMPS), EC 4.1.99.18
   GTP + H2O => Cyclic pyranopterin monophosphate + Diphosphate  (cytosol)
   Genes: WP_011902233.1 and WP_011903660.1

75. Molybdopterin synthase (MPTS)
   Cyclic pyranopterin monophosphate + Cu2+ + 2 MoaD Protein with thiocarboxylate => 5 H+ + 2 MoaD Protein with carboxylate + Molybdopterin  (cytosol)
   Genes: WP_011902286.1 and WP_011902287.1

76. Molybdopterin synthase sulfurylase (MPTSS)
   ATP + H+ + MoaD Protein with carboxylate => MoaD Protein with bound AMP + Diphosphate  (cytosol)
   Genes: WP_011903785.1

77. MoaD sulfuration (nadh, assumed) (MOADSUx)
   IscS with bound sulfur + MoaD Protein with bound AMP + NADH => AMP + IscS sulfur acceptor protein + MoaD Protein with thiocarboxylate + NAD+  (cytosol)
   Genes: WP_011902286.1 and WP_011903330.1

78. ISC Cysteine desulfuration (ICYSDS)
   L-Cysteine + IscS sulfur acceptor protein => L-Alanine + IscS with bound sulfur  (cytosol)
   Genes: WP_011903330.1

79. ISC [2Fe-2S] regeneration (I2FE2SR)
   [2Fe-1S] desulfurated iron-sulfur cluster + IscS with bound sulfur + IscU scaffold protein => 4 H+ + IscS sulfur acceptor protein + IscU with bound [2Fe-2S] cluster  (cytosol)
   Genes: WP_011903329.1 and WP_011903330.1

80. ISC [2Fe-2S] Synthesis II (I2FE2SS2)
   FADH2 + 2 Fe2+ + 2 IscS with bound sulfur + IscU with bound [2Fe-2S] cluster => FAD + 6 H+ + 2 IscS sulfur acceptor protein + IscU with two bound [2Fe-2S] clusters  (cytosol)
   Genes: WP_011901934.1 and WP_011903329.1 and WP_011903330.1

81. ISC [4Fe-4S] Reduction (I4FE4SR)
   FADH2 + 2 H+ + IscU with two bound [2Fe-2S] clusters => FAD + IscU with bound [4Fe-4S] cluster  (cytosol)
   Genes: WP_011903329.1

82. ISC [4Fe-4S] Transfer (I4FE4ST)
   4 H+ + IscU with bound [4Fe-4S] cluster => [4Fe-4S] iron-sulfur cluster + IscU scaffold protein  (cytosol)
   Genes: WP_011903328.1 and WP_011903329.1

83. Lipoate synthase (LIPOS)
   [4Fe-4S] iron-sulfur cluster + 2 S-Adenosyl-L-methionine + H+ + NAD+ + Octanoate (protein bound) => [2Fe-2S] iron-sulfur cluster + 2 5'-Deoxyadenosine + 2 Fe2+ + Lipoate (protein bound) + 2 L-Methionine + NADH  (cytosol)
   Genes: WP_011903796.1

84. Biotin synthase (BTS5)
   [2Fe-2S] iron-sulfur cluster + S-Adenosyl-L-methionine + Dethiobiotin => [2Fe-1S] desulfurated iron-sulfur cluster + Biotin + 5'-Deoxyadenosine + H+ + L-Methionine  (cytosol)
   Genes: WP_011902002.1

85. ISC [2Fe-2S] Transfer (I2FE2ST)
   4 H+ + IscU with bound [2Fe-2S] cluster => [2Fe-2S] iron-sulfur cluster + IscU scaffold protein  (cytosol)
   Genes: WP_011903328.1 and WP_011903329.1

86. Molybdopterin adenylyltransferase (MPTAT), EC 2.7.7.75
   ATP + H+ + Molybdopterin => Adenylated molybdopterin + Diphosphate  (cytosol)
   Genes: WP_011902371.1

87. Bis-molybdenum cofactor synthase (BMOCOS)
   Molybdenum cofactor + Adenylated molybdopterin => AMP + Bis-molybdenum cofactor + Cu2+  (cytosol)
   Genes: WP_011902231.1

88. Bis-molybdopterin guanine dinucleotide synthase (single GDP) (BMOGDS1)
   Bis-molybdenum cofactor + GTP + H+ => Bis-molybdopterin mono-guanine dinucleotide + Diphosphate  (cytosol)
   Genes: WP_011902232.1 or WP_011902491.1

89. Bis-molybdopterin guanine dinucleotide synthase (BMOGDS2)
   Bis-molybdopterin mono-guanine dinucleotide + GTP + H+ => Bis-molybdopterin guanine dinucleotide + Diphosphate  (cytosol)
   Genes: WP_011902232.1 or WP_011902491.1

90. Molybdenum cofactor synthase (MOCOS)
   2 H+ + Molybdate + Adenylated molybdopterin => AMP + Cu2+ + H2O + Molybdenum cofactor  (cytosol)
   Genes: WP_011902231.1

91. 3,4-Dihydroxy-2-butanone-4-phosphate synthase (DB4PS), EC 4.1.99.12
   D-Ribulose 5-phosphate => 3,4-dihydroxy-2-butanone 4-phosphate + Formate + H+  (cytosol)
   Genes: WP_011902112.1

92. Riboflavin synthase (RBFSa), EC 2.5.1.78
   4-(1-D-Ribitylamino)-5-aminouracil + 3,4-dihydroxy-2-butanone 4-phosphate => 6,7-Dimethyl-8-(1-D-ribityl)lumazine + 2 H2O + Phosphate  (cytosol)
   Genes: WP_011902111.1

93. Riboflavin synthase (RBFSb), EC 2.5.1.9
   2 6,7-Dimethyl-8-(1-D-ribityl)lumazine => 4-(1-D-Ribitylamino)-5-aminouracil + Riboflavin  (cytosol)
   Genes: WP_011902111.1 or WP_011902117.1

94. Riboflavin kinase (RBFK), EC 2.7.1.26
   ATP + Riboflavin => ADP + FMN + H+  (cytosol)
   Genes: WP_011903575.1

95. FMN adenylyltransferase (FMNAT), EC 2.7.7.2
   ATP + FMN + H+ => FAD + Diphosphate  (cytosol)
   Genes: WP_011903575.1

96. 1,4-dihydroxy-2-napthoyl-CoA synthase (DHNCOAS)
   H+ + O-Succinylbenzoyl-CoA => 1,4-dihydroxy-2-napthoyl-CoA + H2O  (cytosol)

97. 1,4-dihydroxy-2-napthoyl-CoA thioesterase (DHNCOAT)
   1,4-dihydroxy-2-napthoyl-CoA + H2O => CoA + 1,4-Dihydroxy-2-naphthoate + H+  (cytosol)
   Genes: WP_011903179.1

98. Erythrose 4-phosphate dehydrogenase (E4PD), EC 1.2.1.72
   D-Erythrose 4-phosphate + H2O + NAD+ <=> 4-Phospho-D-erythronate + 2 H+ + NADH  (cytosol)
   Genes: WP_011902074.1

99. Erythronate 4-phosphate (4per) dehydrogenase (PERD), EC 1.1.1.290
   4-Phospho-D-erythronate + NAD+ <=> H+ + NADH + 2-Oxo-3-hydroxy-4-phosphobutanoate  (cytosol)

100. GDP diphosphokinase (GDPDPK), EC 2.7.6.5
   ATP + GDP => AMP + H+ + Guanosine 3',5'-bis(diphosphate)  (cytosol)
   Genes: WP_011902671.1 or WP_011902917.1

101. Guanosine-3',5'-bis(diphosphate) 3'-diphosphatase (PPGPPDP), EC 3.1.7.2
   H2O + Guanosine 3',5'-bis(diphosphate) => GDP + Diphosphate  (cytosol)
   Genes: WP_011902917.1

102. GTP cyclohydrolase I (GTPCI), EC 3.5.4.16
   GTP + H2O => 2-Amino-4-hydroxy-6-(erythro-1,2,3-trihydroxypropyl)dihydropteridine triphosphate + Formate + H+  (cytosol)
   Genes: WP_011902141.1 or WP_011903539.1

103. Dihydroneopterin triphosphate pyrophosphatase (DNTPPA), EC 3.6.1.67
   2-Amino-4-hydroxy-6-(erythro-1,2,3-trihydroxypropyl)dihydropteridine triphosphate + H2O => Dihydroneopterin monophosphate + H+ + Diphosphate  (cytosol)
   Genes: WP_011902027.1 or WP_011902045.1 or WP_011902296.1 or WP_011902538.1 or WP_011903513.1 or WP_011903726.1

104. Dihydroneopterin monophosphate dephosphorylase (DNMPPA), EC 3.6.1.-
   Dihydroneopterin monophosphate + H2O => Dihydroneopterin + Phosphate  (cytosol)
   Genes: WP_011902045.1 or WP_011902296.1 or WP_011902538.1 or WP_011903429.1 or WP_011903513.1

105. GTP cyclohydrolase II (25drapp) (GTPCII2), EC 3.5.4.25
   GTP + 3 H2O => 2,5-Diamino-6-(ribosylamino)-4-(3H)-pyrimidinone 5'-phosphate + Formate + 2 H+ + Diphosphate  (cytosol)
   Genes: WP_011902112.1

106. Diaminohydroxyphosphoribosylaminopryrimidine deaminase (25drapp) (DHPPDA2), EC 3.5.4.26
   2,5-Diamino-6-(ribosylamino)-4-(3H)-pyrimidinone 5'-phosphate + H+ + H2O => 5-Amino-6-(5'-phosphoribosylamino)uracil + Ammonium  (cytosol)
   Genes: WP_011902116.1

107. 5-amino-6-(5-phosphoribosylamino)uracil reductase (APRAUR), EC 1.1.1.193
   5-Amino-6-(5'-phosphoribosylamino)uracil + H+ + NADPH => 5-Amino-6-(5'-phosphoribitylamino)uracil + NADP+  (cytosol)
   Genes: WP_011902116.1

108. Pyrimidine phosphatase (PMDPHT), EC 3.1.3.-
   5-Amino-6-(5'-phosphoribitylamino)uracil + H2O => 4-(1-D-Ribitylamino)-5-aminouracil + Phosphate  (cytosol)

109. GTP diphosphokinase (GTPDPK), EC 2.7.6.5
   ATP + GTP => AMP + Guanosine 3'-diphosphate 5'-triphosphate + H+  (cytosol)
   Genes: WP_011902671.1

110. Guanosine 3'-diphosphate 5'-triphosphate 3'-diphosphatase (GDPTPDP), EC 3.1.7.2
   Guanosine 3'-diphosphate 5'-triphosphate + H2O => GTP + Diphosphate  (cytosol)
   Genes: WP_011902917.1

111. Guanosine-5'-triphosphate,3'-diphosphate diphosphatase (GTPDPDP), EC 3.6.1.40
   Guanosine 3'-diphosphate 5'-triphosphate + H2O => H+ + Phosphate + Guanosine 3',5'-bis(diphosphate)  (cytosol)
   Genes: WP_048812290.1

112. Hydroxyethylthiazole kinase (HETZK), EC 2.7.1.50
   4-Methyl-5-(2-hydroxyethyl)-thiazole + ATP => 4-Methyl-5-(2-phosphoethyl)-thiazole + ADP + H+  (cytosol)

113. Hydroxymethylpyrimidine kinase (ATP) (HMPK1), EC 2.7.1.49
   4-Amino-5-hydroxymethyl-2-methylpyrimidine + ATP => 4-Amino-2-methyl-5-phosphomethylpyrimidine + ADP + H+  (cytosol)
   Genes: WP_011902730.1

114. Lipoyl(octanoyl) transferase (LIPOCT)
   H+ + Octanoyl-ACP (n-C8:0ACP) => Acyl carrier protein + Octanoate (protein bound)  (cytosol)
   Genes: WP_011903797.1

115. 3-methyl-2-oxobutanoate hydroxymethyltransferase (MOHMT), EC 2.1.2.11
   3-Methyl-2-oxobutanoate + H2O + 5,10-Methylenetetrahydrofolate => 2-Dehydropantoate + 5,6,7,8-Tetrahydrofolate  (cytosol)
   Genes: WP_011903603.1

116. 2-dehydropantoate 2-reductase (DPR), EC 1.1.1.169
   2-Dehydropantoate + H+ + NADPH => NADP+ + (R)-Pantoate  (cytosol)
   Genes: WP_080512736.1

117. NAD diphosphatase (NADDP), EC 3.6.1.9
   H2O + NAD+ => AMP + 2 H+ + NMN  (cytosol)
   Genes: WP_011902587.1 or WP_011903292.1

118. Nicotinamide-nucleotide adenylyltransferase (NMNAT), EC 2.7.7.18
   ATP + H+ + NMN => NAD+ + Diphosphate  (cytosol)
   Genes: WP_011902458.1

119. NAD kinase (NADK), EC 2.7.1.23
   ATP + NAD+ => ADP + H+ + NADP+  (cytosol)
   Genes: WP_011903609.1

120. NAD synthase (nh3) (NADS1), EC 6.3.1.5
   ATP + Deamino-NAD+ + Ammonium => AMP + H+ + NAD+ + Diphosphate  (cytosol)
   Genes: WP_011902527.1

121. Pyridoxal kinase (PYDXK), EC 2.7.1.35
   ATP + Pyridoxal => ADP + H+ + Pyridoxal 5'-phosphate  (cytosol)

122. Ribosylnicotinamide kinase (RNMK), EC 2.7.1.22
   ATP + N Ribosylnicotinamide C11H15N2O5 => ADP + H+ + NMN  (cytosol)